Organism: Actibacterium naphthalenivorans. Proteins placed by automatic annotation (unreviewed entries).

Sub-pathway: xanthine from guanine
Step 1 of 1: guanine deaminase (EC 3.5.4.3). Genes: GGR17_002321 (A0A840CEI3)
  guanine + H2O + H(+) = xanthine + NH4(+) [RHEA:14665]

Pathway: guanine degradation (purine metabolism) in Actibacterium naphthalenivorans.
